# Photosynthesis > photophosphorylation > photosystem I

Organism: Lonicera japonica
Source: MapMan bin assignment (PLAZA 5.0)

Photosynthesis > photophosphorylation > photosystem I > LHC-I complex (9):
- Lj1A916T23
- Lj1P804T32
- Lj3A1069T42
- Lj3C1068G5
- Lj4A773T44
- Lj4A915T66
- Lj5A110G119
- Lj6A826G54
- Lj9A465T66

Photosynthesis > photophosphorylation > photosystem I > PS-I complex (11):
- Lj1A1140T41
- Lj1P104T52
- Lj2A1239T200
- Lj2A607T35
- Lj2C1237G32
- Lj2C1238T1
- Lj2C1239G17
- Lj2C1239T9
- Lj2P1112T20
- Lj6P600T27
- Lj8P183T26

Photosynthesis > photophosphorylation > photosystem I > assembly and maintenance (12):
- Lj1A1152G38
- Lj2A705G49
- Lj2A706G26
- Lj2P1237T60
- Lj2P1237T81
- Lj2P1238T36
- Lj2P1239T100
- Lj2P1239T175
- Lj7A297T43
- Lj7A591T78
- Lj7C645G9
- Lj9A306T68

Identifier: 1.1.4
Parent bin: Photosynthesis > photophosphorylation
Child terms with annotated genes: Photosynthesis > photophosphorylation > photosystem I > LHC-I complex (9); Photosynthesis > photophosphorylation > photosystem I > PS-I complex (11); Photosynthesis > photophosphorylation > photosystem I > assembly and maintenance (12)
